Clusters of the STRING functional association network
Organism: Solanum tuberosum
Each line gives the genes, then the name.

M1A6P2_SOLTU, M1A6Y3_SOLTU, M1B9F0_SOLTU, M1D4M5_SOLTU, M1D897_SOLTU -> Mixed, incl. NRAGE signals death through JNK, and Root cap
M1A4Q8_SOLTU, M1ARB8_SOLTU, M1BC62_SOLTU, M1C6M4_SOLTU, M1CZE9_SOLTU -> Mitochondrial small ribosomal subunit
M0ZN52_SOLTU, M1B1L2_SOLTU, M1BI78_SOLTU, M1CAA0_SOLTU, M1CAR8_SOLTU -> Rho (Ras homology) subfamily of Ras-like small GTPases, and Acyl CoA binding protein
CPK4, CPK5, M0ZJY2_SOLTU, CDPK7, M0ZLI7_SOLTU, M1A089_SOLTU, M1A0H4_SOLTU, M1A2A3_SOLTU, M1A551_SOLTU, M1A5H1_SOLTU, M1AAW2_SOLTU, M1AE26_SOLTU, M1AE27_SOLTU, M1AK45_SOLTU, M1ALN4_SOLTU, M1AQ70_SOLTU, M1ARS7_SOLTU, M1AYU5_SOLTU, M1B0F6_SOLTU, M1B1T9_SOLTU, M1B222_SOLTU, M1BF71_SOLTU, M1BFI0_SOLTU, M1BGK8_SOLTU, M1BHW2_SOLTU, M1BKT5_SOLTU, M1BPM7_SOLTU, M1BU92_SOLTU, M1BVL6_SOLTU, M1BZP7_SOLTU, M1C256_SOLTU, M1C3N6_SOLTU, M1CCR3_SOLTU, M1CK12_SOLTU, M1CMQ5_SOLTU, M1CNC3_SOLTU, M1CNC7_SOLTU, CDPK1, M1CQ10_SOLTU, M1CQI8_SOLTU, M1CYV3_SOLTU, M1D3D2_SOLTU, M1D6X7_SOLTU, M1D7Y1_SOLTU, M1DSF9_SOLTU, RBOHD, RBOHC, Q38M72_SOLTU, PCM3, RBOHB, RBOHA -> Mixed, incl. Calmodulin-dependent protein kinase activity, and NADPH oxidase Respiratory burst
CPK4, CPK5, M0ZJY2_SOLTU, CDPK7, M0ZLI7_SOLTU, M1A089_SOLTU, M1A551_SOLTU, M1A5H1_SOLTU, M1AAW2_SOLTU, M1AK45_SOLTU, M1AYU5_SOLTU, M1B0F6_SOLTU, M1B1T9_SOLTU, M1B222_SOLTU, M1BF71_SOLTU, M1BFI0_SOLTU, M1BHW2_SOLTU, M1BKT5_SOLTU, M1BPM7_SOLTU, M1BVL6_SOLTU, M1C256_SOLTU, M1C3N6_SOLTU, M1CCR3_SOLTU, M1CK12_SOLTU, M1CMQ5_SOLTU, M1CNC3_SOLTU, CDPK1, M1CQ10_SOLTU, M1CQI8_SOLTU, M1D6X7_SOLTU, M1DSF9_SOLTU, RBOHD, RBOHC, Q38M72_SOLTU, PCM3, RBOHB, RBOHA -> Mixed, incl. Calmodulin-dependent protein kinase activity, and NADPH oxidase Respiratory burst
CPK4, CPK5, CDPK7, M0ZLI7_SOLTU, M1A089_SOLTU, M1A551_SOLTU, M1A5H1_SOLTU, M1AK45_SOLTU, M1AYU5_SOLTU, M1B0F6_SOLTU, M1B222_SOLTU, M1BFI0_SOLTU, M1BPM7_SOLTU, M1C256_SOLTU, M1C3N6_SOLTU, M1CCR3_SOLTU, M1CK12_SOLTU, M1CMQ5_SOLTU, M1CNC3_SOLTU, CDPK1, M1D6X7_SOLTU, M1DSF9_SOLTU, RBOHD, RBOHC, Q38M72_SOLTU, PCM3, RBOHB, RBOHA -> Calcium-dependent protein kinase activity, and NADPH oxidase Respiratory burst
CPK4, CPK5, CDPK7, M0ZLI7_SOLTU, M1A551_SOLTU, M1AK45_SOLTU, M1AYU5_SOLTU, M1B0F6_SOLTU, M1B222_SOLTU, M1BFI0_SOLTU, M1C256_SOLTU, M1C3N6_SOLTU, M1CCR3_SOLTU, M1CK12_SOLTU, M1CMQ5_SOLTU, M1CNC3_SOLTU, CDPK1, RBOHD, RBOHC, Q38M72_SOLTU, PCM3, RBOHB, RBOHA -> NADPH oxidase Respiratory burst, and Calcium-dependent protein kinase activity
CPK4, CPK5, CDPK7, M0ZLI7_SOLTU, M1B0F6_SOLTU, M1B222_SOLTU, M1BFI0_SOLTU, M1C256_SOLTU, M1CMQ5_SOLTU, M1CNC3_SOLTU, CDPK1, RBOHD, RBOHC, Q38M72_SOLTU, PCM3, RBOHB, RBOHA -> Mixed, incl. NADPH oxidase Respiratory burst, and Myristate
CPK5, M1BFI0_SOLTU, CDPK1, RBOHD, RBOHB -> Palmitate, and NADPH oxidase Respiratory burst
CDPK7, M1B0F6_SOLTU, M1B222_SOLTU, M1C256_SOLTU, RBOHA -> NADPH oxidase Respiratory burst, and Calcium-dependent protein kinase activity
M0ZJY2_SOLTU, M1BHW2_SOLTU, M1BKT5_SOLTU, M1BVL6_SOLTU, M1CQI8_SOLTU -> Response to freezing, and Calmodulin-dependent protein kinase activity
M1A2A3_SOLTU, M1AE26_SOLTU, M1AE27_SOLTU, M1ALN4_SOLTU, M1ARS7_SOLTU, M1CYV3_SOLTU -> Mixed, incl. EF hand, and Venom allergen 5-like
M0ZZT5_SOLTU, M1A7P5_SOLTU, M1BCA3_SOLTU, StPCL1, M1D3F6_SOLTU, M1DQH7_SOLTU -> PHR1-like, and Zinc finger protein CONSTANS-like
M0ZIH6_SOLTU, M0ZJ77_SOLTU, M0ZK15_SOLTU, M0ZKY0_SOLTU, M0ZMS9_SOLTU, M0ZQT2_SOLTU, M0ZRN8_SOLTU, M0ZRQ9_SOLTU, M0ZSY3_SOLTU, M0ZTR8_SOLTU, M0ZUS3_SOLTU, M0ZW78_SOLTU, M0ZWP5_SOLTU, M0ZYV4_SOLTU, M0ZZE3_SOLTU, M1ACL3_SOLTU, M1AHN7_SOLTU, M1APR7_SOLTU, M1ARB5_SOLTU, M1B1K9_SOLTU, M1B1L3_SOLTU, M1BDL0_SOLTU, M1BH67_SOLTU, M1BHD5_SOLTU, M1BHD6_SOLTU, M1BHD7_SOLTU, M1BR07_SOLTU, M1BSJ4_SOLTU, M1BSJ5_SOLTU, M1BSU7_SOLTU, M1BUK2_SOLTU, M1BWD2_SOLTU, M1BX30_SOLTU, M1BX33_SOLTU, M1C099_SOLTU, M1C746_SOLTU, M1C931_SOLTU, M1CBR7_SOLTU, M1CC02_SOLTU, M1CDK6_SOLTU, M1CEI4_SOLTU, M1CFR1_SOLTU, M1CKM6_SOLTU, M1CMH0_SOLTU, M1CPC5_SOLTU, M1CQJ9_SOLTU, M1CR33_SOLTU, M1CRD0_SOLTU, M1CRP4_SOLTU, M1CSF0_SOLTU, M1CSF4_SOLTU, M1CX30_SOLTU, M1CYK8_SOLTU, M1D3E4_SOLTU, M1D3S3_SOLTU, M1D789_SOLTU, ARF1_SOLTU, Q38HU6_SOLTU, Q3HVM8_SOLTU -> COPI-mediated anterograde transport, and Small GTPase superfamily, ARF type
M0ZIH6_SOLTU, M0ZJ77_SOLTU, M0ZK15_SOLTU, M0ZKY0_SOLTU, M0ZMS9_SOLTU, M0ZQT2_SOLTU, M0ZRN8_SOLTU, M0ZRQ9_SOLTU, M0ZSY3_SOLTU, M0ZTR8_SOLTU, M0ZUS3_SOLTU, M0ZWP5_SOLTU, M0ZYV4_SOLTU, M1ACL3_SOLTU, M1AHN7_SOLTU, M1APR7_SOLTU, M1ARB5_SOLTU, M1B1K9_SOLTU, M1BH67_SOLTU, M1BHD5_SOLTU, M1BHD6_SOLTU, M1BHD7_SOLTU, M1BR07_SOLTU, M1BSJ4_SOLTU, M1BSJ5_SOLTU, M1BSU7_SOLTU, M1BUK2_SOLTU, M1BWD2_SOLTU, M1BX30_SOLTU, M1BX33_SOLTU, M1C099_SOLTU, M1C746_SOLTU, M1C931_SOLTU, M1CBR7_SOLTU, M1CC02_SOLTU, M1CEI4_SOLTU, M1CKM6_SOLTU, M1CMH0_SOLTU, M1CPC5_SOLTU, M1CQJ9_SOLTU, M1CR33_SOLTU, M1CRD0_SOLTU, M1CRP4_SOLTU, M1CSF0_SOLTU, M1CSF4_SOLTU, M1CX30_SOLTU, M1CYK8_SOLTU, M1D3E4_SOLTU, M1D3S3_SOLTU, M1D789_SOLTU, ARF1_SOLTU, Q38HU6_SOLTU, Q3HVM8_SOLTU -> COPI-mediated anterograde transport, and ARF-like small GTPases
M0ZIH6_SOLTU, M0ZJ77_SOLTU, M0ZKY0_SOLTU, M0ZMS9_SOLTU, M0ZQT2_SOLTU, M0ZRN8_SOLTU, M0ZRQ9_SOLTU, M0ZSY3_SOLTU, M0ZTR8_SOLTU, M0ZUS3_SOLTU, M0ZWP5_SOLTU, M0ZYV4_SOLTU, M1ACL3_SOLTU, M1AHN7_SOLTU, M1APR7_SOLTU, M1ARB5_SOLTU, M1B1K9_SOLTU, M1BH67_SOLTU, M1BHD5_SOLTU, M1BHD7_SOLTU, M1BSJ4_SOLTU, M1BSJ5_SOLTU, M1BUK2_SOLTU, M1BWD2_SOLTU, M1BX30_SOLTU, M1BX33_SOLTU, M1C099_SOLTU, M1C746_SOLTU, M1C931_SOLTU, M1CBR7_SOLTU, M1CC02_SOLTU, M1CEI4_SOLTU, M1CKM6_SOLTU, M1CMH0_SOLTU, M1CPC5_SOLTU, M1CQJ9_SOLTU, M1CR33_SOLTU, M1CRD0_SOLTU, M1CRP4_SOLTU, M1CSF0_SOLTU, M1CSF4_SOLTU, M1CX30_SOLTU, M1CYK8_SOLTU, M1D3E4_SOLTU, M1D3S3_SOLTU, M1D789_SOLTU, ARF1_SOLTU -> COPI-mediated anterograde transport
M0ZIH6_SOLTU, M0ZJ77_SOLTU, M0ZKY0_SOLTU, M0ZMS9_SOLTU, M0ZQT2_SOLTU, M0ZRN8_SOLTU, M0ZRQ9_SOLTU, M0ZSY3_SOLTU, M0ZTR8_SOLTU, M0ZUS3_SOLTU, M0ZWP5_SOLTU, M0ZYV4_SOLTU, M1ACL3_SOLTU, M1AHN7_SOLTU, M1APR7_SOLTU, M1ARB5_SOLTU, M1B1K9_SOLTU, M1BH67_SOLTU, M1BHD7_SOLTU, M1BSJ5_SOLTU, M1BUK2_SOLTU, M1BWD2_SOLTU, M1BX30_SOLTU, M1BX33_SOLTU, M1C099_SOLTU, M1C931_SOLTU, M1CBR7_SOLTU, M1CC02_SOLTU, M1CEI4_SOLTU, M1CKM6_SOLTU, M1CMH0_SOLTU, M1CPC5_SOLTU, M1CQJ9_SOLTU, M1CR33_SOLTU, M1CRD0_SOLTU, M1CRP4_SOLTU, M1CSF0_SOLTU, M1CSF4_SOLTU, M1CYK8_SOLTU, M1D3S3_SOLTU, M1D789_SOLTU, ARF1_SOLTU -> Mixed, incl. COPI vesicle coat, and emp24/gp25L/p24 family/GOLD
M0ZIH6_SOLTU, M0ZJ77_SOLTU, M0ZKY0_SOLTU, M0ZQT2_SOLTU, M0ZRN8_SOLTU, M0ZRQ9_SOLTU, M0ZSY3_SOLTU, M0ZTR8_SOLTU, M0ZUS3_SOLTU, M0ZWP5_SOLTU, M1ACL3_SOLTU, M1AHN7_SOLTU, M1APR7_SOLTU, M1ARB5_SOLTU, M1B1K9_SOLTU, M1BH67_SOLTU, M1BSJ5_SOLTU, M1BWD2_SOLTU, M1BX30_SOLTU, M1BX33_SOLTU, M1C931_SOLTU, M1CBR7_SOLTU, M1CC02_SOLTU, M1CEI4_SOLTU, M1CKM6_SOLTU, M1CMH0_SOLTU, M1CPC5_SOLTU, M1CQJ9_SOLTU, M1CR33_SOLTU, M1CRP4_SOLTU, M1CSF0_SOLTU, M1CSF4_SOLTU, M1CYK8_SOLTU, M1D3S3_SOLTU, M1D789_SOLTU, ARF1_SOLTU -> COPI vesicle coat, and Small GTPase superfamily, ARF type
M0ZIH6_SOLTU, M0ZJ77_SOLTU, M0ZKY0_SOLTU, M0ZQT2_SOLTU, M0ZRN8_SOLTU, M0ZRQ9_SOLTU, M0ZTR8_SOLTU, M0ZWP5_SOLTU, M1ACL3_SOLTU, M1AHN7_SOLTU, M1APR7_SOLTU, M1ARB5_SOLTU, M1BH67_SOLTU, M1BSJ5_SOLTU, M1BWD2_SOLTU, M1BX30_SOLTU, M1BX33_SOLTU, M1CBR7_SOLTU, M1CC02_SOLTU, M1CEI4_SOLTU, M1CKM6_SOLTU, M1CMH0_SOLTU, M1CQJ9_SOLTU, M1CR33_SOLTU, M1CSF0_SOLTU, M1CSF4_SOLTU, M1D3S3_SOLTU, M1D789_SOLTU, ARF1_SOLTU -> COPI vesicle coat, and Small GTPase superfamily, ARF type
M0ZIH6_SOLTU, M0ZJ77_SOLTU, M0ZKY0_SOLTU, M0ZQT2_SOLTU, M0ZRN8_SOLTU, M0ZRQ9_SOLTU, M0ZTR8_SOLTU, M0ZWP5_SOLTU, M1ACL3_SOLTU, M1AHN7_SOLTU, M1APR7_SOLTU, M1ARB5_SOLTU, M1BH67_SOLTU, M1BWD2_SOLTU, M1BX30_SOLTU, M1BX33_SOLTU, M1CBR7_SOLTU, M1CMH0_SOLTU, M1CQJ9_SOLTU, M1CR33_SOLTU, M1CSF0_SOLTU, M1CSF4_SOLTU, M1D3S3_SOLTU, M1D789_SOLTU -> COPI vesicle coat, and Golgi vesicle budding
M0ZJ77_SOLTU, M0ZQT2_SOLTU, M0ZRN8_SOLTU, M0ZRQ9_SOLTU, M0ZTR8_SOLTU, M0ZWP5_SOLTU, M1ACL3_SOLTU, M1AHN7_SOLTU, M1APR7_SOLTU, M1BH67_SOLTU, M1BWD2_SOLTU, M1BX30_SOLTU, M1BX33_SOLTU, M1CBR7_SOLTU, M1CQJ9_SOLTU, M1CSF0_SOLTU, M1CSF4_SOLTU, M1D3S3_SOLTU, M1D789_SOLTU -> COPI vesicle coat
M0ZJ77_SOLTU, M0ZRQ9_SOLTU, M0ZTR8_SOLTU, M0ZWP5_SOLTU, M1APR7_SOLTU, M1BWD2_SOLTU, M1BX33_SOLTU, M1CBR7_SOLTU, M1CQJ9_SOLTU, M1CSF0_SOLTU, M1CSF4_SOLTU, M1D3S3_SOLTU -> COPI vesicle coat
M0ZJ77_SOLTU, M0ZWP5_SOLTU, M1CBR7_SOLTU, M1CQJ9_SOLTU, M1CSF4_SOLTU -> Coatomer, WD associated region, and Coatomer beta C-terminal region
M0ZRQ9_SOLTU, M1APR7_SOLTU, M1BWD2_SOLTU, M1BX33_SOLTU, M1CSF0_SOLTU -> COPI vesicle coat
M1A6K0_SOLTU, M1ACR9_SOLTU, M1BYT4_SOLTU, M1CEF5_SOLTU, M1DGD7_SOLTU -> Mixed, incl. Translation initiation factor 3, N-terminal, and Ribosomal protein S13/S18
M0ZJ90_SOLTU, M0ZLC3_SOLTU, M0ZNM4_SOLTU, M0ZRF7_SOLTU, M0ZSH3_SOLTU, M0ZYT7_SOLTU, M1A3D2_SOLTU, M1A6I5_SOLTU, M1A6M9_SOLTU, M1A9Z0_SOLTU, M1AB58_SOLTU, M1AJ05_SOLTU, M1AXH1_SOLTU, M1AXJ1_SOLTU, M1AXM6_SOLTU, M1AYV0_SOLTU, M1AYV1_SOLTU, M1B024_SOLTU, M1B1D5_SOLTU, M1B2B6_SOLTU, M1B2B7_SOLTU, M1B2C2_SOLTU, M1B3N5_SOLTU, M1B3N6_SOLTU, M1B3N7_SOLTU, M1B3N9_SOLTU, M1B7F4_SOLTU, M1B961_SOLTU, M1BAA3_SOLTU, M1BB74_SOLTU, M1BHG6_SOLTU, M1BK64_SOLTU, M1BN12_SOLTU, M1BNC3_SOLTU, M1BSD0_SOLTU, M1BVI6_SOLTU, M1BZ43_SOLTU, M1C273_SOLTU, M1C3A3_SOLTU, M1C556_SOLTU, M1CA99_SOLTU, M1CHA8_SOLTU, M1CHF7_SOLTU, M1CHR5_SOLTU, M1CLX2_SOLTU, M1CLX5_SOLTU, M1CMT7_SOLTU, M1CQ00_SOLTU, M1CRX1_SOLTU, M1CRX4_SOLTU, M1CUB4_SOLTU, M1D480_SOLTU, M1DMP3_SOLTU, Q307Y7_SOLTU, SAR1A, Q3HRY1_SOLTU -> COPII-mediated vesicle transport, and C-5 methylation of cytosine
M0ZJ90_SOLTU, M0ZLC3_SOLTU, M0ZNM4_SOLTU, M0ZRF7_SOLTU, M1A6I5_SOLTU, M1A9Z0_SOLTU, M1AB58_SOLTU, M1AXH1_SOLTU, M1AXJ1_SOLTU, M1AXM6_SOLTU, M1AYV0_SOLTU, M1AYV1_SOLTU, M1B1D5_SOLTU, M1B2B6_SOLTU, M1B2B7_SOLTU, M1B3N5_SOLTU, M1B3N6_SOLTU, M1B3N7_SOLTU, M1B3N9_SOLTU, M1BAA3_SOLTU, M1BHG6_SOLTU, M1BN12_SOLTU, M1BNC3_SOLTU, M1BSD0_SOLTU, M1C273_SOLTU, M1C556_SOLTU, M1CA99_SOLTU, M1CHR5_SOLTU, M1CLX2_SOLTU, M1CLX5_SOLTU, M1D480_SOLTU, Q307Y7_SOLTU, SAR1A, Q3HRY1_SOLTU -> Endoplasmic reticulum exit site, and Cornichon
M0ZJ90_SOLTU, M0ZLC3_SOLTU, M0ZNM4_SOLTU, M0ZRF7_SOLTU, M1A6I5_SOLTU, M1AB58_SOLTU, M1AXH1_SOLTU, M1AXJ1_SOLTU, M1AXM6_SOLTU, M1B1D5_SOLTU, M1B2B6_SOLTU, M1B2B7_SOLTU, M1B3N5_SOLTU, M1B3N6_SOLTU, M1B3N7_SOLTU, M1B3N9_SOLTU, M1BAA3_SOLTU, M1BNC3_SOLTU, M1BSD0_SOLTU, M1C273_SOLTU, M1C556_SOLTU, M1CA99_SOLTU, M1CHR5_SOLTU, M1CLX2_SOLTU, M1CLX5_SOLTU, M1D480_SOLTU, Q307Y7_SOLTU, SAR1A, Q3HRY1_SOLTU -> Endoplasmic reticulum exit site, and Guanine nucleotide-exchange factor Sec12-like
M0ZLC3_SOLTU, M0ZNM4_SOLTU, M0ZRF7_SOLTU, M1A6I5_SOLTU, M1AB58_SOLTU, M1AXH1_SOLTU, M1AXM6_SOLTU, M1B1D5_SOLTU, M1B2B6_SOLTU, M1B2B7_SOLTU, M1B3N5_SOLTU, M1B3N6_SOLTU, M1B3N7_SOLTU, M1B3N9_SOLTU, M1BAA3_SOLTU, M1BSD0_SOLTU, M1C556_SOLTU, M1CA99_SOLTU, M1CHR5_SOLTU, M1CLX5_SOLTU, M1D480_SOLTU, Q307Y7_SOLTU, SAR1A, Q3HRY1_SOLTU -> Endoplasmic reticulum exit site, and Sec13/Seh1 family
M0ZLC3_SOLTU, M0ZNM4_SOLTU, M0ZRF7_SOLTU, M1A6I5_SOLTU, M1AB58_SOLTU, M1AXM6_SOLTU, M1B1D5_SOLTU, M1B2B6_SOLTU, M1B2B7_SOLTU, M1B3N6_SOLTU, M1BAA3_SOLTU, M1BSD0_SOLTU, M1C556_SOLTU, M1CHR5_SOLTU, M1CLX5_SOLTU, M1D480_SOLTU, Q307Y7_SOLTU, SAR1A, Q3HRY1_SOLTU -> COPII vesicle coat, and Guanine nucleotide-exchange factor Sec12-like
M0ZLC3_SOLTU, M0ZNM4_SOLTU, M0ZRF7_SOLTU, M1AB58_SOLTU, M1B1D5_SOLTU, M1B2B6_SOLTU, M1B2B7_SOLTU, M1BAA3_SOLTU, M1BSD0_SOLTU, M1C556_SOLTU, M1CHR5_SOLTU, M1D480_SOLTU, Q307Y7_SOLTU -> COPII vesicle coat
M0ZLC3_SOLTU, M0ZNM4_SOLTU, M0ZRF7_SOLTU, M1B1D5_SOLTU, M1B2B6_SOLTU, M1BAA3_SOLTU, M1BSD0_SOLTU, M1C556_SOLTU -> COPII-coated vesicle cargo loading, and Sec13/Seh1 family
rps3, rpl14, rps19, rps16, rps7-A, rps19-2, rps12-A, rps14, rpl2-A, rps15-2, rpl32-2, rpl22, rps3-2, rpl16, rpl14-2, rps8, rpl36, rps11, rpl20, rps18, rpl33, rps2 -> Mixed, incl. rRNA-binding, and Ribosomal protein S16
rps3, rps19, rps16, rps7-A, rps19-2, rps12-A, rps14, rpl2-A, rps15-2, rpl16, rpl14-2, rps8, rpl36, rps11, rpl20, rps18, rps2 -> Mixed, incl. rRNA-binding, and Ribosomal protein S16
M0ZSH3_SOLTU, M0ZYT7_SOLTU, M1A3D2_SOLTU, M1A6M9_SOLTU, M1AJ05_SOLTU, M1B024_SOLTU, M1B2C2_SOLTU, M1B7F4_SOLTU, M1BB74_SOLTU, M1BK64_SOLTU, M1BVI6_SOLTU, M1BZ43_SOLTU, M1C3A3_SOLTU, M1CHA8_SOLTU, M1CHF7_SOLTU, M1CMT7_SOLTU, M1CRX1_SOLTU, M1CRX4_SOLTU, M1CUB4_SOLTU, M1DMP3_SOLTU -> TRAPP complex, and C-5 methylation of cytosine
M0ZSH3_SOLTU, M1A3D2_SOLTU, M1A6M9_SOLTU, M1B024_SOLTU, M1B2C2_SOLTU, M1B7F4_SOLTU, M1BB74_SOLTU, M1BVI6_SOLTU, M1BZ43_SOLTU, M1C3A3_SOLTU, M1CHA8_SOLTU, M1CMT7_SOLTU, M1CRX1_SOLTU, M1CRX4_SOLTU, M1CUB4_SOLTU -> TRAPP complex, and Rab subfamily of small GTPases
M0ZSH3_SOLTU, M1A6M9_SOLTU, M1B2C2_SOLTU, M1B7F4_SOLTU, M1BVI6_SOLTU, M1BZ43_SOLTU, M1C3A3_SOLTU, M1CMT7_SOLTU, M1CRX1_SOLTU, M1CUB4_SOLTU -> TRAPP complex
M0ZSH3_SOLTU, M1A6M9_SOLTU, M1B7F4_SOLTU, M1BVI6_SOLTU, M1CMT7_SOLTU -> TRAPP complex
rps16, rps7-A, rps12-A, rpl2-A, rpl16, rpl14-2, rps8, rpl36, rps11, rpl20, rps2 -> rRNA-binding, and Ribosomal protein S16
rps16, rps7-A, rps12-A, rps8, rps11 -> rRNA-binding
